(R)-mevalonate biosynthesis in Komagataella phaffii GS115

Class: Metabolic intermediate biosynthesis. Proteins placed by automatic annotation (unreviewed entries).

Sub-pathway: (R)-mevalonate from acetyl-CoA
Step 3 of 3: hydroxymethylglutaryl-CoA reductase (NADPH) (EC 1.1.1.34). Genes: PAS_chr2-2_0230 (C4R2G2)
  (R)-mevalonate + 2 NADP(+) + CoA = (3S)-3-hydroxy-3-methylglutaryl-CoA + 2 NADPH + 2 H(+) [RHEA:15989]
